(R)-pantothenate biosynthesis in Cryobacterium melibiosiphilum

Class: Cofactor biosynthesis. Proteins placed by automatic annotation (unreviewed entries).

Sub-pathway: (R)-pantoate from 3-methyl-2-oxobutanoate
Step 1 of 2: 3-methyl-2-oxobutanoate hydroxymethyltransferase (EC 2.1.2.11). Genes: panB (D6T64_14010, A0A3A5MQE3)
  (6R)-5,10-methylene-5,6,7,8-tetrahydrofolate + 3-methyl-2-oxobutanoate + H2O = 2-dehydropantoate + (6S)-5,6,7,8-tetrahydrofolate [RHEA:11824]
Step 2 of 2: 2-dehydropantoate 2-reductase (EC 1.1.1.169). Genes: D6T64_15325 (A0A3A5MHK2)
  (R)-pantoate + NADP(+) = 2-dehydropantoate + NADPH + H(+) [RHEA:16233]

Sub-pathway: beta-alanine from L-aspartate
Step 1 of 1: aspartate 1-decarboxylase (EC 4.1.1.11). Genes: panD (D6T64_19005, A0A3A5MIK7)
  L-aspartate + H(+) = beta-alanine + CO2 [RHEA:19497]

Sub-pathway: (R)-pantothenate from (R)-pantoate and beta-alanine
Step 1 of 1: pantoate--beta-alanine ligase (AMP-forming) (EC 6.3.2.1). Genes: panC (D6T64_19350, A0A3A5ME33)
  (R)-pantoate + beta-alanine + ATP = (R)-pantothenate + AMP + diphosphate + H(+) [RHEA:10912]
